Galactose metabolism in Zymomonas mobilis subsp. mobilis ATCC 10988

Class: Carbohydrate metabolism. Proteins placed by automatic annotation (unreviewed entries).

Member: UDP-glucose 4-epimerase (EC 5.1.3.2). Genes: Zmob_0541 (A0A0H3G0T5)
  UDP-alpha-D-glucose = UDP-alpha-D-galactose [RHEA:22168]
